Pathway: Biosynthesis of various siderophores - Serratia surfactantfaciens
KEGG pathway ssur00975
Organism: Serratia surfactantfaciens (Prokaryotes > Bacteria > Enterobacteria > Serratia)
Projected from a reference pathway through KEGG orthologs, so not all of it need apply to this organism.
Only part of this genome's gene assignments is listed here.
Class: Metabolism > Biosynthesis of other secondary metabolites

Reactions
Links L-Aspartate 4-semialdehyde and L-2,4-Diaminobutanoate. L-Glutamate + L-Aspartate 4-semialdehyde <=> 2-Oxoglutarate + L-2,4-Diaminobutanoate (R06977, EC 2.6.1.76). Catalysed by diaminobutyrate-2-oxoglutarate transaminase: ATE40_008800.
